Other Amino Acid Metabolism in Actinomadura kijaniata NBRC 14229
Subsystem of EMBL GEMs Actinomadura kijaniata NBRC 14229, a genome-scale metabolic model of Actinomadura kijaniata NBRC 14229. It holds 4 reactions and 3 genes.
The model file names no subsystems; reactions are grouped by the subsystem or pathway that their identifiers have in BiGG, VMH, KEGG or MetaCyc, so a group may be only a fragment of its pathway.

1. Amidase (AMID4), EC 3.5.1.4
   H2O + Acetamide -> Acetate + Ammonium  (cytosol)
   Genes: WP_067829707.1

2. Choline dehydrogenase (CHOLD), EC 1.1.1.1
   Choline + NAD+ -> Betaine aldehyde + H+ + NADH  (cytosol)
   Genes: WP_067815061.1

3. D amino acid oxidase (DALAOX), EC 1.4.3.3
   D-Alanine + H2O + O2 -> Hydrogen peroxide + Ammonium + Pyruvate  (cytosol)
   Genes: WP_067828478.1

4. NH4OH dissociation (NH4OHDs)
   H+ + Ammonium hydroxide <-> H2O + Ammonium  (cytosol)